# Caprolactam degradation - Pseudomonas fuscovaginae
KEGG pathway pfuv00930
Organism: Pseudomonas fuscovaginae (Prokaryotes > Bacteria > other Gammaproteobacteria > Pseudomonas)
The steps and any description are KEGG's general ones. This genome's genes are matched to them by orthology.
Only part of this genome's gene assignments is listed here.
Class: Metabolism > Xenobiotics biodegradation and metabolism

## Reactions
- 5-Carboxy-2-pentenoyl-CoA => (3S)-3-Hydroxyadipyl-CoA. 5-Carboxy-2-pentenoyl-CoA + H2O <=> (3S)-3-Hydroxyadipyl-CoA (R06942, EC 4.2.1.17). Catalysed by 3-hydroxyacyl-CoA dehydrogenase / enoyl-CoA hydratase / 3-hydroxybutyryl-CoA epimerase / enoyl-CoA isomerase: fadB (NLK61_22840).
- (3S)-3-Hydroxyadipyl-CoA => 3-Oxoadipyl-CoA. (3S)-3-Hydroxyadipyl-CoA + NAD+ <=> 3-Oxoadipyl-CoA + NADH + H+ (R06941, EC 1.1.1.35). Catalysed by 3-hydroxyacyl-CoA dehydrogenase / enoyl-CoA hydratase / 3-hydroxybutyryl-CoA epimerase / enoyl-CoA isomerase: fadB.
- Cyclohexyl isocyanide => N-Cyclohexylformamide. N-Cyclohexylformamide <=> Cyclohexyl isocyanide + H2O (R05771, EC 4.2.1.103). Catalysed by cyclohexyl-isocyanide hydratase: NLK61_03360.
